EMBL GEMs Leptospira weilii serovar Topaz str LT2116: Valine, leucine, and isoleucine metabolism
Organism: Leptospira weilii serovar Topaz str LT2116
15 reactions and 11 genes.
The model file names no subsystems; reactions are grouped by the subsystem or pathway that their identifiers have in BiGG, VMH, KEGG or MetaCyc, so a group may be only a fragment of its pathway.

reaction | equation | compartment | EC | gene rule | PMID
ACHBS: 2-aceto-2-hydroxybutanoate synthase | 2-Oxobutanoate + H+ + Pyruvate → (S)-2-Aceto-2-hydroxybutanoate + CO2 | cytosol | 2.2.1.6 | WP_004505215.1 and WP_085988148.1 | -
KARA2: Ketol-acid reductoisomerase (2-Acetolactate) | (S)-2-Aceto-2-hydroxybutanoate + H+ + NADPH ⇌ (R)-2,3-Dihydroxy-3-methylpentanoate + NADP+ | cytosol | 1.1.1.86 | ilvC [WP_004497107_1] | -
DHAD2: Dihydroxy-acid dehydratase (2,3-dihydroxy-3-methylpentanoate) | (R)-2,3-Dihydroxy-3-methylpentanoate → (S)-3-Methyl-2-oxopentanoate + H2O | cytosol | 4.2.1.9 | WP_004507801.1 | -
ILETA: Isoleucine transaminase | 2-Oxoglutarate + L-Isoleucine ⇌ (S)-3-Methyl-2-oxopentanoate + L-Glutamate | cytosol | 2.6.1.42 | WP_004508016.1 | -
LEUTA: Leucine transaminase | 2-Oxoglutarate + L-Leucine ⇌ 4-Methyl-2-oxopentanoate + L-Glutamate | cytosol | 2.6.1.67 | WP_004508016.1 | -
LEUTAi: Leucine transaminase (irreversible) | 4-Methyl-2-oxopentanoate + L-Glutamate → 2-Oxoglutarate + L-Leucine | cytosol | 2.6.1.67 | WP_004508016.1 | -
VALTA: Valine transaminase | 2-Oxoglutarate + L-Valine ⇌ 3-Methyl-2-oxobutanoate + L-Glutamate | cytosol | 2.6.1.6 | WP_004508016.1 | -
IPPS: 2-isopropylmalate synthase | 3-Methyl-2-oxobutanoate + Acetyl-CoA + H2O → 3-Carboxy-3-hydroxy-4-methylpentanoate + CoA + H+ | cytosol | 2.3.3.13 | WP_004504888.1 or WP_004507163.1 or WP_036091840.1 | -
IPPMIb: 2-isopropylmalate hydratase | 2-Isopropylmaleate + H2O ⇌ 3-Carboxy-3-hydroxy-4-methylpentanoate | cytosol | 4.2.1.33 | WP_004504853.1 | -
ACLS: Acetolactate synthase | H+ + 2 Pyruvate → (S)-2-Acetolactate + CO2 | cytosol | 2.2.1.6 | WP_004505215.1 and WP_085988148.1 | -
KARA1: Ketol-acid reductoisomerase (2,3-dihydroxy-3-methylbutanoate) | (R)-2,3-Dihydroxy-3-methylbutanoate + NADP+ ⇌ (S)-2-Acetolactate + H+ + NADPH | cytosol | 1.1.1.86 | ilvC [WP_004497107_1] | -
DHAD1: Dihydroxy-acid dehydratase (2,3-dihydroxy-3-methylbutanoate) | (R)-2,3-Dihydroxy-3-methylbutanoate → 3-Methyl-2-oxobutanoate + H2O | cytosol | 4.2.1.9 | WP_004507801.1 | -
IPMD: 3-isopropylmalate dehydrogenase | 3-Carboxy-2-hydroxy-4-methylpentanoate + NAD+ → 3-Carboxy-4-methyl-2-oxopentanoate + H+ + NADH | cytosol | 1.1.1.85 | WP_004505019.1 or WP_004508721.1 | -
OMCDC: 2-Oxo-4-methyl-3-carboxypentanoate decarboxylation | 3-Carboxy-4-methyl-2-oxopentanoate + H+ → 4-Methyl-2-oxopentanoate + CO2 | cytosol | 1.1.1.85 | WP_004505019.1 (can also be spontaneous) | -
IPPMIa: 3-isopropylmalate dehydratase | 3-Carboxy-2-hydroxy-4-methylpentanoate ⇌ 2-Isopropylmaleate + H2O | cytosol | 4.2.1.33 | WP_004504853.1 | -

Genes: WP_004505215.1, WP_085988148.1, WP_004507801.1, WP_004508016.1, WP_004505019.1, WP_004508721.1, WP_004504853.1, WP_004504888.1, WP_004507163.1, WP_036091840.1, ilvC